Heme synthesis in Lelliottia amnigena
Subsystem of Lelliottia_amnigena_S34_bc34_testmultiplegenomes (TheMEMOLab/SalmonMicrobialGenomeAtlas_SMGA), a genome-scale metabolic model of Lelliottia amnigena. It holds 9 reactions and 12 genes.

1. Ferrochelatase, Cytosol (FCLTc)
   Fe2+ + Protoporphyrin → 2 proton + Protoheme  (cytosol)
   Genes: Lelliottia_amnigena_S34_bc34__testmultiplegenomes.RAST.CDS.718 or (Lelliottia_amnigena_S34_bc34__testmultiplegenomes.RAST.CDS.6015 or Lelliottia_amnigena_S34_bc34__testmultiplegenomes.RAST.CDS.6016)

2. Heme O synthase (HEMEOS), EC 2.5.1.-
   Farnesyl diphosphate + Water + Protoheme → Heme O + Diphosphate  (cytosol)
   Genes: Lelliottia_amnigena_S34_bc34__testmultiplegenomes.RAST.CDS.5932

3. glutamate-1-semialdehyde aminotransferase (G1SAT), EC 5.4.3.8
   L-Glutamate 1-semialdehyde ⇌ 5-Amino-4-oxopentanoate  (cytosol)
   Genes: Lelliottia_amnigena_S34_bc34__testmultiplegenomes.RAST.CDS.5740

4. Porphobilinogen Synthase (PPBNGS), EC 4.2.1.24
   2 5-Amino-4-oxopentanoate → 2 Water + proton + Porphobilinogen  (cytosol)
   Genes: Lelliottia_amnigena_S34_bc34__testmultiplegenomes.RAST.CDS.5864 or Lelliottia_amnigena_S34_bc34__testmultiplegenomes.RAST.CDS.5863

5. Hydroxymethylbilane Synthase (HMBS), EC 2.5.1.61, 4.3.1.8
   Water + 4 Porphobilinogen → Hydroxymethylbilane + 4 Ammonium  (cytosol)
   Genes: Lelliottia_amnigena_S34_bc34__testmultiplegenomes.RAST.CDS.4610 or Lelliottia_amnigena_S34_bc34__testmultiplegenomes.RAST.CDS.4611

6. Uroporphyrinogen-Iii Synthase (UPP3S), EC 4.2.1.75
   Hydroxymethylbilane → Water + Uroporphyrinogen III  (cytosol)
   Genes: Lelliottia_amnigena_S34_bc34__testmultiplegenomes.RAST.CDS.4612

7. Uroporphyrinogen Decarboxylase (Uroporphyrinogen Iii) (UPPDC1), EC 4.1.1.37
   4 proton + Uroporphyrinogen III → 4 Carbon dioxide + Coproporphyrinogen III  (cytosol)
   Genes: Lelliottia_amnigena_S34_bc34__testmultiplegenomes.RAST.CDS.5090

8. Coproporphyrinogen Oxidase (O2 Required) (CPPPGO), EC 1.3.3.3
   Coproporphyrinogen III + 2 proton + O2 → 2 Carbon dioxide + 2 Water + Protoporphyrinogen IX  (cytosol)
   Genes: Lelliottia_amnigena_S34_bc34__testmultiplegenomes.RAST.CDS.3112

9. uroporphyrinogen decarboxylase (uroporphyrinogen I) (UPPDC2b)
   UroporphyrinogenI + 4 proton → 4 Carbon dioxide + Coproporphyrinogen I  (cytosol)
   Genes: Lelliottia_amnigena_S34_bc34__testmultiplegenomes.RAST.CDS.5090